# Phytohormone action > signalling peptides > NCRP (non-cysteine-rich-peptide) category

Organism: Chenopodium quinoa
Source: MapMan bin assignment (MapMan store resource 546)

Phytohormone action > signalling peptides > NCRP (non-cysteine-rich-peptide) category > PIP/PIPL-peptide activity (5):
aur62002340-ra, aur62013902-ra, aur62033821-ra, aur62035759-ra, aur62043037-ra

Phytohormone action > signalling peptides > NCRP (non-cysteine-rich-peptide) category > CLE-peptide activity (10):
- aur62005138-ra
- aur62007944-ra
- aur62018327-ra
- aur62019551-ra
- aur62019556-ra
- aur62027032-ra
- aur62030559-ra
- aur62030876-ra
- aur62036091-ra
- aur62039441-ra

Phytohormone action > signalling peptides > NCRP (non-cysteine-rich-peptide) category > IMA/FEP-peptide activity (3):
aur62011057-ra, aur62033435-ra, aur62033436-ra

Phytohormone action > signalling peptides > NCRP (non-cysteine-rich-peptide) category > PNP-peptide activity (14):
aur62039968-ra, aur62033392-ra, aur62032905-ra, aur62004031-ra, aur62007539-ra, aur62017748-ra, aur62016268-ra, aur62039967-ra, aur62003315-ra, aur62007789-ra, aur62039747-ra, aur62011019-ra, aur62040279-ra, aur62039969-ra

Phytohormone action > signalling peptides > NCRP (non-cysteine-rich-peptide) category > PSY-peptide activity (4):
aur62001376-ra aur62005808-ra aur62025592-ra aur62032798-ra

Phytohormone action > signalling peptides > NCRP (non-cysteine-rich-peptide) category > phytosulfokine activity (6):
- aur62004029-ra
- aur62007537-ra
- aur62019446-ra
- aur62033576-ra
- aur62035001-ra
- aur62036178-ra

Phytohormone action > signalling peptides > NCRP (non-cysteine-rich-peptide) category > CEP-peptide activity (11):
aur62001951-ra aur62033820-ra aur62039479-ra aur62034952-ra aur62037560-ra aur62003856-ra aur62035761-ra aur62004589-ra aur62035760-ra aur62019592-ra aur62023560-ra

Phytohormone action > signalling peptides > NCRP (non-cysteine-rich-peptide) category > CIF-peptide activity (13):
- aur62024063-ra
- aur62041737-ra
- aur62024064-ra
- aur62029596-ra
- aur62035397-ra
- aur62042220-ra
- aur62029595-ra
- aur62014429-ra
- aur62008185-ra
- aur62028765-ra
- aur62041884-ra
- aur62034568-ra
- aur62041736-ra

Phytohormone action > signalling peptides > NCRP (non-cysteine-rich-peptide) category > IDL-peptide activity (5):
aur62031078-ra, aur62014871-ra, aur62038174-ra, aur62043416-ra, aur62003140-ra

Phytohormone action > signalling peptides > NCRP (non-cysteine-rich-peptide) category > TDL-peptide activity (6):
- aur62018484-ra
- aur62020939-ra
- aur62021297-ra
- aur62025947-ra
- aur62029562-ra
- aur62033214-ra

Phytohormone action > signalling peptides > NCRP (non-cysteine-rich-peptide) category > GLV/RGF/CLEL-peptide activity (16):
aur62008174-ra, aur62008890-ra, aur62009463-ra, aur62011243-ra, aur62017156-ra, aur62021795-ra, aur62023145-ra, aur62026625-ra, aur62028751-ra, aur62031820-ra, aur62032662-ra, aur62034879-ra, aur62035311-ra, aur62035648-ra, aur62039954-ra, aur62041460-ra

Phytohormone action > signalling peptides > NCRP (non-cysteine-rich-peptide) category > CLE-TDIF-peptide activity (4):
aur62015433-ra, aur62031843-ra, aur62008868-ra, aur62002221-ra

Identifier: 11.10.1
Parent bin: Phytohormone action > signalling peptides
Child terms with annotated genes: Phytohormone action > signalling peptides > NCRP (non-cysteine-rich-peptide) category > PIP/PIPL-peptide activity (5); Phytohormone action > signalling peptides > NCRP (non-cysteine-rich-peptide) category > CLE-peptide activity (10); Phytohormone action > signalling peptides > NCRP (non-cysteine-rich-peptide) category > IMA/FEP-peptide activity (3); Phytohormone action > signalling peptides > NCRP (non-cysteine-rich-peptide) category > PNP-peptide activity (14); Phytohormone action > signalling peptides > NCRP (non-cysteine-rich-peptide) category > PSY-peptide activity (4); Phytohormone action > signalling peptides > NCRP (non-cysteine-rich-peptide) category > phytosulfokine activity (6); Phytohormone action > signalling peptides > NCRP (non-cysteine-rich-peptide) category > CEP-peptide activity (11); Phytohormone action > signalling peptides > NCRP (non-cysteine-rich-peptide) category > CIF-peptide activity (13); Phytohormone action > signalling peptides > NCRP (non-cysteine-rich-peptide) category > IDL-peptide activity (5); Phytohormone action > signalling peptides > NCRP (non-cysteine-rich-peptide) category > TDL-peptide activity (6); Phytohormone action > signalling peptides > NCRP (non-cysteine-rich-peptide) category > GLV/RGF/CLEL-peptide activity (16); Phytohormone action > signalling peptides > NCRP (non-cysteine-rich-peptide) category > CLE-TDIF-peptide activity (4)
